Tetrahydrofolate interconversion in Paraburkholderia caballeronis

Class: One-carbon metabolism. Proteins placed by automatic annotation (unreviewed entries).

Member: glycine hydroxymethyltransferase (EC 2.1.2.1). Genes: glyA (SAMN05192542_10776, A0A1H7PP18)
  (6R)-5,10-methylene-5,6,7,8-tetrahydrofolate + glycine + H2O = (6S)-5,6,7,8-tetrahydrofolate + L-serine [RHEA:15481]
Member: methylenetetrahydrofolate reductase (NADH) (EC 1.5.1.54); methylenetetrahydrofolate reductase [NAD(P)H] (EC 1.5.1.20). Genes: SAMN05192542_11275 (A0A1H7SJH0)
  (6S)-5-methyl-5,6,7,8-tetrahydrofolate + NAD(+) = (6R)-5,10-methylene-5,6,7,8-tetrahydrofolate + NADH + H(+) [RHEA:19821]
Member: methenyltetrahydrofolate cyclohydrolase (EC 3.5.4.9); methylenetetrahydrofolate dehydrogenase (NADP(+)) (EC 1.5.1.5). Genes: folD (SAMN05192542_105291, A0A1H7N214), folD (SAMN05192542_12612, A0A1H7VMW8)
  (6R)-5,10-methenyltetrahydrofolate + H2O = (6R)-10-formyltetrahydrofolate + H(+) [RHEA:23700]
  (6R)-5,10-methylene-5,6,7,8-tetrahydrofolate + NADP(+) = (6R)-5,10-methenyltetrahydrofolate + NADPH [RHEA:22812]
